Organism: Asparagus officinalis. Proteins placed by automatic annotation (unreviewed entries).

Other members. Genes: A4U43_C07F31480 (A0A5P1ELJ7)

Pathway: wybutosine-tRNA(Phe) biosynthesis (trna modification) in Asparagus officinalis.
